# Fluorobenzoate degradation - Sphingomonas daechungensis
KEGG pathway sdh00364
Organism: Sphingomonas daechungensis (Prokaryotes > Bacteria > Alphaproteobacteria > Sphingomonas)
Derived from the reference map by orthology, which does not show that the pathway is active here.
Only part of this genome's gene assignments is listed here.
Class: Metabolism > Xenobiotics biodegradation and metabolism

Reactions
* 5-Fluoromuconolactone => 2-Maleylacetate. 5-Fluoromuconolactone + H2O <=> 2-Maleylacetate + Hydrofluoric acid (R08120, EC 3.1.1.45). Catalysed by carboxymethylenebutenolidase: H9L15_01545.
* 4-Fluoromuconolactone => 2-Maleylacetate. 4-Fluoromuconolactone + H2O <=> 2-Maleylacetate + Hydrofluoric acid (R08121, EC 3.1.1.45). Catalysed by carboxymethylenebutenolidase: H9L15_01545.
